Lipid IV(A) biosynthesis in Thorsellia anophelis DSM 18579

Class: Glycolipid biosynthesis. Proteins placed by automatic annotation (unreviewed entries).

Sub-pathway: lipid IV(A) from (3R)-3-hydroxytetradecanoyl-[acyl-carrier-protein] and UDP-N-acetyl-alpha-D-glucosamine
Step 1 of 6: acyl-[acyl-carrier-protein]--UDP-N-acetylglucosamine O-acyltransferase (EC 2.3.1.129). Genes: lpxA (SAMN02583745_00313, A0A1H9YRC6)
  a (3R)-hydroxyacyl-[ACP] + UDP-N-acetyl-alpha-D-glucosamine = a UDP-3-O-[(3R)-3-hydroxyacyl]-N-acetyl-alpha-D-glucosamine + holo-[ACP] [RHEA:67812]
Step 2 of 6: UDP-3-O-acyl-N-acetylglucosamine deacetylase (EC 3.5.1.108). Genes: lpxC (SAMN02583745_00509, A0A1H9ZBH4)
  a UDP-3-O-[(3R)-3-hydroxyacyl]-N-acetyl-alpha-D-glucosamine + H2O = a UDP-3-O-[(3R)-3-hydroxyacyl]-alpha-D-glucosamine + acetate [RHEA:67816]
Step 3 of 6: UDP-3-O-(3-hydroxymyristoyl)glucosamine N-acyltransferase (EC 2.3.1.191). Genes: lpxD (SAMN02583745_00311, A0A1H9YR62)
  a UDP-3-O-[(3R)-3-hydroxyacyl]-alpha-D-glucosamine + a (3R)-hydroxyacyl-[ACP] = a UDP-2-N,3-O-bis[(3R)-3-hydroxyacyl]-alpha-D-glucosamine + holo-[ACP] + H(+) [RHEA:53836]
  UDP-3-O-[(3R)-3-hydroxytetradecanoyl]-alpha-D-glucosamine + (3R)-hydroxytetradecanoyl-[ACP] = UDP-2-N,3-O-bis[(3R)-3-hydroxytetradecanoyl]-alpha-D-glucosamine + holo-[ACP] + H(+) [RHEA:17817]
Step 4 of 6: UDP-2,3-diacylglucosamine diphosphatase (EC 3.6.1.54). Genes: lpxH (SAMN02583745_00955, A0A1I0AGQ1)
  UDP-2-N,3-O-bis[(3R)-3-hydroxytetradecanoyl]-alpha-D-glucosamine + H2O = 2-N,3-O-bis[(3R)-3-hydroxytetradecanoyl]-alpha-D-glucosaminyl 1-phosphate + UMP + 2 H(+) [RHEA:25213]
Step 5 of 6: lipid-A-disaccharide synthase (EC 2.4.1.182). Genes: lpxB (SAMN02583745_00314, A0A1H9YRD5)
  a lipid X + a UDP-2-N,3-O-bis[(3R)-3-hydroxyacyl]-alpha-D-glucosamine = a lipid A disaccharide + UDP + H(+) [RHEA:67828]
  2-N,3-O-bis[(3R)-3-hydroxytetradecanoyl]-alpha-D-glucosaminyl 1-phosphate + UDP-2-N,3-O-bis[(3R)-3-hydroxytetradecanoyl]-alpha-D-glucosamine = lipid A disaccharide (E. coli) + UDP + H(+) [RHEA:22668]
Step 6 of 6: tetraacyldisaccharide 4'-kinase (EC 2.7.1.130). Genes: lpxK (SAMN02583745_01986, A0A1I0DGV4)
  a lipid A disaccharide + ATP = a lipid IVA + ADP + H(+) [RHEA:67840]
